Pathway: Endocrine and other factor-regulated calcium reabsorption - Equus przewalskii (Przewalski's horse)
KEGG pathway epz04961
Organism: Equus przewalskii (Przewalski's horse) (Eukaryotes > Animals > Mammals > Perissodactyla)
Genes are placed on KEGG's reference pathway by orthology. The organism may not use every step.
Class: Organismal Systems > Excretory system

[Interactions and regulation (reference wiring, genes placed by orthology)]
- PTH activates PTH1R.
- PTH1R activates 103547036 [GNAS]/103565402 [GNAS].
- 103547036 [GNAS]/103565402 [GNAS] activates ADCY6/ADCY9.
- ADCY6/ADCY9 activates 3',5'-Cyclic AMP.
- 3',5'-Cyclic AMP activates PRKACB/PRKACA.
- PRKACB/PRKACA activates TRPV5 by phosphorylation.
- Calcitriol binds VDR.
- VDR induces expression of TRPV5, CALB1 and SLC8A1/SLC8A3/SLC8A2.
- Estradiol-17beta binds ESR1.
- ESR1 induces expression of TRPV5, CALB1, ATP2B3 group (ATP2B3, ATP2B1, ATP2B4, ATP2B2) and SLC8A1/SLC8A3/SLC8A2.
- RAB11A binds TRPV5.
- TRPV5 binds RAB11A.
- KL activates ATP1A3 group (ATP1A3, ATP1A1, ATP1A4, ATP1A2, ATP1B4, ATP1B3, ATP1B2, ATP1B1, FXYD2).
- ATP1A3 group indirectly activates SLC8A1/SLC8A3/SLC8A2.
- 139073690 [KLK1_2]/139085517 [KLK1_2] activates BDKRB2.
- BDKRB2 activates GNAQ.
- GNAQ activates PLCB3 group (PLCB3, PLCB4, PLCB2, PLCB1).
- PLCB3 group activates Diacylglycerol.
- Diacylglycerol activates PRKCA/PRKCB/PRKCG.
- PRKCA/PRKCB/PRKCG activates TRPV5 by phosphorylation.
- KL activates TRPV5.
- Calcium cation binds CALB1.
- Calcium cation dissociates from CALB1.

[Genes]
- 139073690: kallikrein-1E2-like [K01325; EC 3.4.21.35]
- 139085517: kallikrein-1-like isoform X1 [K01325; EC 3.4.21.35]
- DNM1 (103550849): dynamin 1 [K01528; EC 3.6.5.5]
- DNM3 (103554258): dynamin 3 [K01528; EC 3.6.5.5]
- 103565071: dynamin-3-like [K01528; EC 3.6.5.5]
- FXYD2 (103548764): FXYD domain containing ion transport regulator 2 [K01538]
- ATP1A3 (103543741): sodium/potassium-transporting ATPase subunit alpha-3 [K01539; EC 7.2.2.13]
- ATP1A1 (103547749): ATPase Na+/K+ transporting subunit alpha 1 [K01539; EC 7.2.2.13]
- ATP1A4 (103551135): ATPase Na+/K+ transporting subunit alpha 4 [K01539; EC 7.2.2.13]
- ATP1A2 (103551139): ATPase Na+/K+ transporting subunit alpha 2 [K01539; EC 7.2.2.13]
- ATP1B4 (103540766): ATPase Na+/K+ transporting family member beta 4 [K01540]
- ATP1B3 (103557126): ATPase Na+/K+ transporting subunit beta 3 [K01540]
- ATP1B2 (103557709): ATPase Na+/K+ transporting subunit beta 2 [K01540]
- ATP1B1 (103560615): ATPase Na+/K+ transporting subunit beta 1 [K01540]
- PRKCA (103542405): protein kinase C alpha type isoform X1 [K02677; EC 2.7.11.13]
- BDKRB2 (103562579): bradykinin receptor B2 [K03916]
- PRKACB (103557289): protein kinase cAMP-activated catalytic subunit beta [K04345; EC 2.7.11.11]
- PRKACA (103565953): protein kinase cAMP-activated catalytic subunit alpha [K04345; EC 2.7.11.11]
- PTH1R (103551036): parathyroid hormone 1 receptor [K04585]
- 103547036: neuroendocrine secretory protein 55 [K04632]
- 103565402: guanine nucleotide-binding protein G(s) subunit alpha [K04632]
- GNAQ (103553450): G protein subunit alpha q [K04634]
- CLTA (103564405): clathrin light chain A isoform X1 [K04644]
- CLTB (103563364): clathrin light chain B isoform X1 [K04645]
- 103542958: clathrin heavy chain 2-like [K04646]
- CLTC (103565379): clathrin heavy chain 1 isoform X1 [K04646]
- TRPV5 (103563208): transient receptor potential cation channel subfamily V member 5 [K04974]
- PTH (103552001): parathyroid hormone [K05261]
- SLC8A1 (103552905): solute carrier family 8 member A1 [K05849]
- SLC8A3 (103562245): solute carrier family 8 member A3 [K05849]
- SLC8A2 (103567452): sodium\/calcium exchanger 2 isoform X1 [K05849]
- ATP2B3 (103544999): plasma membrane calcium-transporting ATPase 3 isoform X1 [K05850; EC 7.2.2.10]
- ATP2B1 (103547847): ATPase plasma membrane Ca2+ transporting 1 [K05850; EC 7.2.2.10]
- ATP2B4 (103560346): ATPase plasma membrane Ca2+ transporting 4 [K05850; EC 7.2.2.10]
- ATP2B2 (103561469): ATPase plasma membrane Ca2+ transporting 2 [K05850; EC 7.2.2.10]
- PLCB3 (103542193): phospholipase [K05858; EC 3.1.4.11]
- PLCB4 (103559733): phospholipase [K05858; EC 3.1.4.11]
- PLCB2 (103561633): phospholipase [K05858; EC 3.1.4.11]
- PLCB1 (103562440): phospholipase [K05858; EC 3.1.4.11]
- RAB11A (103552572): ras-related protein Rab-11A [K07904]
- ADCY6 (103563634): adenylate cyclase 6 [K08046; EC 4.6.1.1]
- ADCY9 (103553014): adenylate cyclase 9 [K08049; EC 4.6.1.1]
- VDR (103546790): vitamin D3 receptor [K08539]
- ESR1 (103547564): estrogen receptor 1 [K08550]
- AP2A1 (103558293): AP-2 complex subunit alpha-1 isoform X1 [K11824]
- AP2A2 (103565747): AP-2 complex subunit alpha-2 isoform X1 [K11824]
- AP2B1 (103554501): AP-2 complex subunit beta isoform X1 [K11825]
- AP2M1 (103554748): AP-2 complex subunit mu [K11826]
- AP2S1 (103567867): AP-2 complex subunit sigma [K11827]
- KL (103544012): klotho [K14756; EC 3.2.1.31]
- CALB1 (103562922): calbindin [K14757]
- PRKCB (103558165): protein kinase [K19662; EC 2.7.11.13]
- PRKCG (103556196): protein kinase [K19663; EC 2.7.11.13]
- DNM2 (103562422): dynamin 2 [K23484; EC 3.6.5.5]
